Organism: Xenopus tropicalis

Inferred computationally, by protein orthology, from the curated human pathway; names of forms and residue numbers follow that pathway's proteins.

Steps (the source gives no order):

Step 1: PKG1 phosphorylates IRAG:IP3R1 inhibiting IP3-stimulated Ca2+ release
Inputs: IRAG:ITPR1
Outputs: Phosphorylated IRAG:IP3 receptor type 1
Location: platelet dense tubular network membrane
Enzyme or catalyst: PRKG2 [cytosol], cGMP-dependent protein kinase activity (EC 2.7.11.12)
Where:
  IRAG:ITPR1 = complex of ITPR1, irag1
  Phosphorylated IRAG:IP3 receptor type 1 = complex of phospho-irag1, ITPR1
  phospho-irag1: with O-phospho-L-serine at 676, O-phospho-L-serine at 689
Evidence (PubMed): 16990611

Step 2: cGMP is degraded by PDEs
Inputs: cGMP
Outputs: GMP
Location: cytosol
Enzyme or catalyst: cGMP phosphodiesterases, 3',5'-cyclic-GMP phosphodiesterase activity (EC 3.1.4.35)
Where:
  cGMP = 3',5'-cyclic GMP(1-)
  GMP = guanosine 5'-monophosphate(2-)
  cGMP phosphodiesterases = any of Phosphodiesterases, cyclic GMP-selective, Phosphodiesterases, dual (cAMP, cGMP) activity
  Phosphodiesterases, cyclic GMP-selective = any of PDE5A, PDE9A (pde9al)
  Phosphodiesterases, dual (cAMP, cGMP) activity = any of PDE1A, activated PDE1B (pde1b), PDE10A
Evidence (PubMed): 17307970, 8557689

Members (8): irag1, itpr1, pde10a, pde1a, pde1b, pde5a, pde9al, prkg2

Pathway: cGMP effects
Reactome R-XTR-418457

Parent pathway: Nitric oxide stimulates guanylate cyclase

Evidence (PubMed): 2154470, 11522789, 10318772, 14597579, 9722588, 10605732, 7913615, 12526795, 2545495